One subsystem of AGORA2 Gemella morbillorum M424, a genome-scale metabolic model of Gemella morbillorum M424, version 2.01: 10 reactions and 15 genes.
Reactions are grouped by the subsystem they have in other AGORA2 strains.

1. tRNA uracil 4-sulfurtransferase
   Adenylyl-[ThiS protein] + S-sulfanylcysteine-[IscS protein] + NADPH <=> AMP + HS-[IscS protein] + NADP+ + Thiocarboxy-[ThiS protein]  (cytoplasm)
   Genes: 562982.3.270_15.peg

2. thiazole phosphate synthesis
   ATP + L-cysteine + 1-deoxy-D-xylulose 5-phosphate + L-tyrosine => 4-Hydroxy-benzyl alcohol + 4-Methyl-5-(2-phosphoethyl)-thiazole + L-alanine + AMP + CO2 + H2O + H+ + Diphosphate  (cytoplasm)
   Genes: unknown genes and g.2334.peg.85 and unknown gene and (g.2334.peg.256 or g.2334.peg.1072 or g.2334.peg.1100) and unknown gene
   MetaNetX MNXR69971

3. thiamine-phosphate diphosphorylase, EC 2.5.1.3
   2-Methyl-4-amino-5-hydroxymethylpyrimidine diphosphate + 4-Methyl-5-(2-phosphoethyl)-thiazole + H+ => Diphosphate + Thiamin monophosphate  (cytoplasm)
   Genes: 562982.3.peg.658
   MetaNetX MNXR55960

4. thiamine-phosphate kinase, EC 2.7.4.16
   ATP + Thiamin monophosphate => ADP + Thiamine diphosphate  (cytoplasm)
   Genes: g.2334.peg.1220

5. Thiamine-phosphate diphosphorylase
   2-Methyl-4-amino-5-hydroxymethylpyrimidine diphosphate + 4-Methyl-5-[2-(phosphonooxy)ethyl]-1,3-thiazole-2-carboxylate + 2 H+ <=> CO2 + Diphosphate + Thiamin monophosphate  (cytoplasm)
   Genes: 562982.3.658_5.peg

6. Thiamin Pyrophosphokinase (Ec 2.7.6.2)
   ATP + Thiamin => AMP + H+ + Thiamine diphosphate  (cytoplasm)
   Genes: g.2334.peg.1540
   KEGG R00619; MetaNetX MNXR104886

7. thiaminase, EC 3.5.99.2
   H2O + Thiamin => 4-Amino-5-hydroxymethyl-2-methylpyrimidine + 4-Methyl-5-(2-hydroxyethyl)-thiazole + H+  (cytoplasm)
   Genes: g.2334.peg.1511 or g.2334.peg.1055 or g.2334.peg.271
   MetaNetX MNXR5106

8. hydroxymethylpyrimidine kinase (ATP), EC 2.7.1.49
   4-Amino-5-hydroxymethyl-2-methylpyrimidine + ATP => 4-Amino-2-methyl-5-phosphomethylpyrimidine + ADP + H+  (cytoplasm)
   Genes: 562982.3.peg.660
   MetaNetX MNXR2985

9. phosphomethylpyrimidine kinase, EC 2.7.4.7
   4-Amino-2-methyl-5-phosphomethylpyrimidine + ATP => 2-Methyl-4-amino-5-hydroxymethylpyrimidine diphosphate + ADP  (cytoplasm)
   Genes: 562982.3.660_18.peg
   MetaNetX MNXR69768

10. hydroxyethylthiazole kinase, EC 2.7.1.50
   4-Methyl-5-(2-hydroxyethyl)-thiazole + ATP => 4-Methyl-5-(2-phosphoethyl)-thiazole + ADP + H+  (cytoplasm)
   Genes: g.2334.peg.1222
   MetaNetX MNXR2946

Subsystem: Thiamine metabolism